Organism: Mus musculus (translated from human by orthology)
Evidence: text mining, prediction, high-throughput screens or automatic expansion of pathway diagrams; not curated as such by hand

Text-mined or predicted regulation:
Transcription factors without a cited paper, each regulates transcription of [this gene product]: Ctcf, Gata3 [PAZAR, DoRothEA confidence D]

Target: Rab9b
Identifier: Q8BHH2
Protein name: Ras-related protein Rab-9B